Nicotinate and nicotinamide metabolism in Lentilactobacillus parakefiri
Subsystem of Lactobacillus parakefiri strain OG2 (Tjmoutinho/Lactobacillus), a genome-scale metabolic model of Lentilactobacillus parakefiri. It holds 13 reactions and 15 genes.
The model file names no subsystems; reactions are grouped by the subsystem or pathway that their identifiers have in BiGG, VMH, KEGG or MetaCyc, so a group may be only a fragment of its pathway.

1. NADPH:NAD+ oxidoreductase (B-specific), EC 1.6.1.1, 1.6.1.2, 1.6.1.3
   NAD + NADPH <=> NADH + NADP  (cytosol)
   Genes: (152332_._4_._peg_._87 or 152332_._4_._peg_._88) or 152332_._4_._peg_._85

2. ATP:NAD+ 2'-phosphotransferase, EC 2.7.1.23
   ATP + NAD <=> NADP + ADP + H+  (cytosol)
   Genes: 152332_._4_._peg_._2045 or 152332_._4_._peg_._2874

3. Nicotinate D-ribonucleotide phosphohydrolase, EC 3.1.3.5
   H2O + Nicotinate ribonucleotide => Phosphate + Nicotinate D-ribonucleoside  (cytosol)
   Genes: 152332_._4_._peg_._812

4. Nicotinate D-ribonucleoside:orthophosphate ribosyltransferase, EC 2.4.2.1
   Phosphate + Nicotinate D-ribonucleoside <=> H+ + Niacin + Ribose 1-phosphate  (cytosol)
   Genes: 152332_._4_._peg_._1751

5. Nicotinate D-ribonucleotide:diphosphate phosphoribosyltransferase, EC 2.4.2.11
   PPi + Nicotinate ribonucleotide <=> PRPP + Niacin  (cytosol)
   Genes: 152332_._4_._peg_._2386 or 152332_._4_._peg_._2756

6. Nicotinate-nucleotide:pyrophosphate phosphoribosyltransferase (carboxylating), EC 2.4.2.19
   H+ + PRPP + Quinolinate => CO2 + PPi + Nicotinate ribonucleotide  (cytosol)
   Genes: 152332_._4_._peg_._214

7. ATP:nicotinamide-nucleotide adenylyltransferase, EC 2.7.7.1, 2.7.7.18
   ATP + Nicotinate ribonucleotide <=> PPi + Deamido-NAD  (cytosol)
   Genes: 152332_._4_._peg_._2294 or 152332_._4_._peg_._2294

8. deamido-NAD+:ammonia ligase (AMP-forming), EC 6.3.1.5, 6.3.5.1
   ATP + NH3 + Deamido-NAD => NAD + PPi + AMP + 2 H+  (cytosol)
   Genes: 152332_._4_._peg_._2385

9. N-Ribosylnicotinamide:orthophosphate ribosyltransferase, EC 2.4.2.1
   Phosphate + N-Ribosylnicotinamide <=> H+ + Nicotinamide + Ribose 1-phosphate  (cytosol)
   Genes: 152332_._4_._peg_._1751

10. Nicotinamide amidohydrolase, EC 3.5.1.19, 3.5.1.4
   H2O + Nicotinamide => NH3 + Niacin  (cytosol)
   Genes: 152332_._4_._peg_._1715

11. Nicotinamide ribonucleotide phosphohydrolase, EC 3.1.3.5
   H2O + Nicotinamide ribonucleotide => Phosphate + N-Ribosylnicotinamide  (cytosol)
   Genes: 152332_._4_._peg_._812

12. ATP:N-ribosylnicotinamide 5'-phosphotransferase, EC 2.7.1.22
   ATP + N-Ribosylnicotinamide <=> ADP + H+ + Nicotinamide ribonucleotide  (cytosol)
   Genes: 152332_._4_._peg_._1103 or 152332_._4_._peg_._2967

13. ATP:nicotinamide-nucleotide adenylyltransferase, EC 2.7.7.1, 2.7.7.18
   ATP + Nicotinamide ribonucleotide <=> NAD + PPi  (cytosol)
   Genes: 152332_._4_._peg_._2294